A KEGG organism pathway
Organism: Pseudoalteromonas viridis (Prokaryotes > Bacteria > other Gammaproteobacteria > Pseudoalteromonas)
The steps and any description are KEGG's general ones. This genome's genes are matched to them by orthology.

Genes
  tolC (J5X90_08960): outer membrane channel protein TolC [K12340]
  J5X90_15955: hypothetical protein [K03221]
  gspD (J5X90_07270): type II secretion system secretin GspD [K02453]
  gspC (J5X90_07265): type II secretion system protein GspC [K02452]
  gspF (J5X90_07280): type II secretion system inner membrane protein GspF [K02455]
  gspG (J5X90_07285): type II secretion system major pseudopilin GspG [K02456]
  J5X90_07290: prepilin-type N-terminal cleavage/methylation domain-containing protein [K02457]
  gspI (J5X90_07295): type II secretion system minor pseudopilin GspI [K02458]
  gspJ (J5X90_07300): type II secretion system minor pseudopilin GspJ [K02459]
  gspK (J5X90_07305): type II secretion system minor pseudopilin GspK [K02460]
  gspL (J5X90_07310): type II secretion system protein GspL [K02461]
  J5X90_07315: type II secretion system protein M [K02462]
  gspE (J5X90_07275): type II secretion system ATPase GspE [K02454; EC 7.4.2.8]
  secD (J5X90_08320): protein translocase subunit SecD [K03072]
  secF (J5X90_08325): protein translocase subunit SecF [K03074]
  secE (J5X90_07005): preprotein translocase subunit SecE [K03073]
  secG (J5X90_12785): preprotein translocase subunit SecG [K03075]
  secY (J5X90_04315): preprotein translocase subunit SecY [K03076]
  yajC (J5X90_08315): preprotein translocase subunit YajC [K03210]
  yidC (J5X90_05490): membrane protein insertase YidC [K03217]
  secA (J5X90_03435): preprotein translocase subunit SecA [K03070; EC 7.4.2.8]
  ftsY (J5X90_08465): signal recognition particle-docking protein FtsY [K03110]
  secB (J5X90_02665): protein-export chaperone SecB [K03071]
  ffh (J5X90_17855): signal recognition particle protein [K03106; EC 3.6.5.4]
  tatA (J5X90_04785): Sec-independent protein translocase subunit TatA [K03116]
  tatB (J5X90_04790): Sec-independent protein translocase subunit TatB [K03117]
  tatC (J5X90_04795): twin-arginine translocase subunit TatC [K03118]

Name of this pathway: Bacterial secretion system - Pseudoalteromonas viridis
KEGG pathway pvb03070
Class: Environmental Information Processing > Membrane transport
